One subsystem of AGORA2 Enterococcus faecalis ERR2221346, a genome-scale metabolic model of Enterococcus faecalis ERR2221346, version 2.01: 157 reactions and 156 genes (part 2 of 2).

73. Glycyl-L-methionine transport via ABC system
   ATP [cytosol] + Glycyl-L-methionine [extracellular space] + H2O [cytosol] => ADP [cytosol] + Glycyl-L-methionine [cytosol] + H+ [cytosol] + phosphate [cytosol]
   Genes: (ERR2221346.contigs.RAST.CDS.946 or ERR2221346.contigs.RAST.CDS.577) or (ERR2221346.contigs.RAST.CDS.579 or ERR2221346.contigs.RAST.CDS.948) or (ERR2221346.contigs.RAST.CDS.945 or ERR2221346.contigs.RAST.CDS.578) or (ERR2221346.contigs.RAST.CDS.949 or ERR2221346.contigs.RAST.CDS.2623 or ERR2221346.contigs.RAST.CDS.1974 or ERR2221346.contigs.RAST.CDS.965 or ERR2221346.contigs.RAST.CDS.28 or ERR2221346.contigs.RAST.CDS.511 or ERR2221346.contigs.RAST.CDS.1070 or ERR2221346.contigs.RAST.CDS.582 or ERR2221346.contigs.RAST.CDS.419 or ERR2221346.contigs.RAST.CDS.220)
   MetaNetX MNXR66730

74. Glycyl-L-phenylalanine transport via ABC system
   ATP [cytosol] + Glycylphenylalanine [extracellular space] + H2O [cytosol] => ADP [cytosol] + Glycylphenylalanine [cytosol] + H+ [cytosol] + phosphate [cytosol]
   Genes: (ERR2221346.contigs.RAST.CDS.946 or ERR2221346.contigs.RAST.CDS.577) or (ERR2221346.contigs.RAST.CDS.948 or ERR2221346.contigs.RAST.CDS.579) or (ERR2221346.contigs.RAST.CDS.578 or ERR2221346.contigs.RAST.CDS.945) or (ERR2221346.contigs.RAST.CDS.419 or ERR2221346.contigs.RAST.CDS.220 or ERR2221346.contigs.RAST.CDS.582 or ERR2221346.contigs.RAST.CDS.1070 or ERR2221346.contigs.RAST.CDS.511 or ERR2221346.contigs.RAST.CDS.28 or ERR2221346.contigs.RAST.CDS.965 or ERR2221346.contigs.RAST.CDS.1974 or ERR2221346.contigs.RAST.CDS.949 or ERR2221346.contigs.RAST.CDS.2623)
   MetaNetX MNXR29610

75. Glycyl-L-proline transport via ABC system
   ATP [cytosol] + Glycylproline [extracellular space] + H2O [cytosol] => ADP [cytosol] + Glycylproline [cytosol] + H+ [cytosol] + phosphate [cytosol]
   Genes: (ERR2221346.contigs.RAST.CDS.946 or ERR2221346.contigs.RAST.CDS.577) or (ERR2221346.contigs.RAST.CDS.948 or ERR2221346.contigs.RAST.CDS.579) or (ERR2221346.contigs.RAST.CDS.945 or ERR2221346.contigs.RAST.CDS.578) or (ERR2221346.contigs.RAST.CDS.220 or ERR2221346.contigs.RAST.CDS.419 or ERR2221346.contigs.RAST.CDS.582 or ERR2221346.contigs.RAST.CDS.1070 or ERR2221346.contigs.RAST.CDS.511 or ERR2221346.contigs.RAST.CDS.28 or ERR2221346.contigs.RAST.CDS.965 or ERR2221346.contigs.RAST.CDS.1974 or ERR2221346.contigs.RAST.CDS.949 or ERR2221346.contigs.RAST.CDS.2623)
   MetaNetX MNXR27780

76. Glycyl-L-tyrosine transport via ABC system
   ATP [cytosol] + Glycyl-L-tyrosine [extracellular space] + H2O [cytosol] => ADP [cytosol] + Glycyl-L-tyrosine [cytosol] + H+ [cytosol] + phosphate [cytosol]
   Genes: (ERR2221346.contigs.RAST.CDS.946 or ERR2221346.contigs.RAST.CDS.577) or (ERR2221346.contigs.RAST.CDS.579 or ERR2221346.contigs.RAST.CDS.948) or (ERR2221346.contigs.RAST.CDS.578 or ERR2221346.contigs.RAST.CDS.945) or (ERR2221346.contigs.RAST.CDS.419 or ERR2221346.contigs.RAST.CDS.220 or ERR2221346.contigs.RAST.CDS.582 or ERR2221346.contigs.RAST.CDS.1070 or ERR2221346.contigs.RAST.CDS.511 or ERR2221346.contigs.RAST.CDS.28 or ERR2221346.contigs.RAST.CDS.965 or ERR2221346.contigs.RAST.CDS.1974 or ERR2221346.contigs.RAST.CDS.2623 or ERR2221346.contigs.RAST.CDS.949)
   MetaNetX MNXR29611

77. Glycine Reversible Transport via Proton Symport
   Glycine [extracellular space] + H+ [extracellular space] <=> Glycine [cytosol] + H+ [cytosol]
   MetaNetX MNXR100368

78. guanine transport in via proton symport
   Guanine [extracellular space] + H+ [extracellular space] => Guanine [cytosol] + H+ [cytosol]

79. H2O Transport via Diffusion
   H2O [extracellular space] <=> H2O [cytosol]
   MetaNetX MNXR98641

80. Heme transport via ABC system, EC 3.6.3.41
   ATP [cytosol] + H2O [cytosol] + Protoheme [extracellular space] => ADP [cytosol] + H+ [cytosol] + Protoheme [cytosol] + phosphate [cytosol]
   MetaNetX MNXR76153

81. Mercury (Hg+2) ABC transporter
   ATP [cytosol] + H2O [cytosol] + Hg2+ [cytosol] => ADP [cytosol] + H+ [cytosol] + Hg2+ [extracellular space] + phosphate [cytosol]
   Genes: ERR2221346.contigs.RAST.CDS.2584 or ERR2221346.contigs.RAST.CDS.691 or ERR2221346.contigs.RAST.CDS.1451 or ERR2221346.contigs.RAST.CDS.613 or ERR2221346.contigs.RAST.CDS.557
   MetaNetX MNXR2956

82. L-histidine reversible transport via proton symport
   H+ [extracellular space] + L-histidine [extracellular space] <=> H+ [cytosol] + L-histidine [cytosol]
   MetaNetX MNXR2972

83. Hypoxanthine Transport
   Hypoxanthine [extracellular space] <=> Hypoxanthine [cytosol]
   Genes: ERR2221346.contigs.RAST.CDS.255 or ERR2221346.contigs.RAST.CDS.78
   MetaNetX MNXR100749

84. L-isoleucine reversible transport via proton symport
   H+ [extracellular space] + L-isoleucine [extracellular space] <=> H+ [cytosol] + L-isoleucine [cytosol]
   Genes: ERR2221346.contigs.RAST.CDS.1192
   MetaNetX MNXR3095

85. lactose transport via ABC system (import)
   ATP [cytosol] + H2O [cytosol] + Lactose [extracellular space] => ADP [cytosol] + H+ [cytosol] + Lactose [cytosol] + phosphate [cytosol]
   MetaNetX MNXR3207

86. L-leucine reversible transport via proton symport
   H+ [extracellular space] + L-leucine [extracellular space] <=> H+ [cytosol] + L-leucine [cytosol]
   Genes: ERR2221346.contigs.RAST.CDS.1192
   MetaNetX MNXR3223

87. L-lysine reversible transport via proton symport
   H+ [extracellular space] + L-lysine [extracellular space] <=> H+ [cytosol] + L-lysine [cytosol]
   MetaNetX MNXR3355

88. L-Lactate Reversible Transport via Proton Symport
   H+ [extracellular space] + L-lactate [extracellular space] <=> H+ [cytosol] + L-lactate [cytosol]
   MetaNetX MNXR101277

89. maltohexaose transport via ABC system
   ATP [cytosol] + H2O [cytosol] + Maltohexaose [extracellular space] => ADP [cytosol] + H+ [cytosol] + Maltohexaose [cytosol] + phosphate [cytosol]
   Genes: ERR2221346.contigs.RAST.CDS.2530 or ERR2221346.contigs.RAST.CDS.2529 or ERR2221346.contigs.RAST.CDS.2531
   MetaNetX MNXR55687

90. Maltotriose transport via ABC system, EC 3.6.3
   ATP [cytosol] + H2O [cytosol] + maltotriose [extracellular space] => ADP [cytosol] + H+ [cytosol] + maltotriose [cytosol] + phosphate [cytosol]
   Genes: unknown gene and ERR2221346.contigs.RAST.CDS.2529 and ERR2221346.contigs.RAST.CDS.2530 and ERR2221346.contigs.RAST.CDS.2531
   MetaNetX MNXR55689

91. maltose transport via ABC system, EC 3.6.3.19
   ATP [cytosol] + H2O [cytosol] + Maltose [extracellular space] => ADP [cytosol] + H+ [cytosol] + Maltose [cytosol] + phosphate [cytosol]
   Genes: (ERR2221346.contigs.RAST.CDS.299 and ERR2221346.contigs.RAST.CDS.298 and ERR2221346.contigs.RAST.CDS.300) or ERR2221346.contigs.RAST.CDS.792 or (ERR2221346.contigs.RAST.CDS.2531 and ERR2221346.contigs.RAST.CDS.2530 and ERR2221346.contigs.RAST.CDS.2529)
   MetaNetX MNXR3403

92. maltose transport via PEP:Pyr PTS
   Maltose [extracellular space] + Phosphoenolpyruvate [cytosol] => Maltose 6-phosphate [cytosol] + Pyruvate [cytosol]
   Genes: (ERR2221346.contigs.RAST.CDS.1039 or ERR2221346.contigs.RAST.CDS.773) and unknown gene and (ERR2221346.contigs.RAST.CDS.773 or ERR2221346.contigs.RAST.CDS.1039) and ERR2221346.contigs.RAST.CDS.1679
   MetaNetX MNXR3404

93. L-malate reversible transport via proton symport
   H+ [extracellular space] + L-malate [extracellular space] <=> H+ [cytosol] + L-malate [cytosol]
   MetaNetX MNXR3409

94. mannose transport via ABC transporter
   ATP [cytosol] + H2O [cytosol] + D-Mannose [extracellular space] => ADP [cytosol] + H+ [cytosol] + D-Mannose [cytosol] + phosphate [cytosol]

95. D-mannose transport via PEP:Pyr PTS
   D-Mannose [extracellular space] + Phosphoenolpyruvate [cytosol] => D-Mannose 6-phosphate [cytosol] + Pyruvate [cytosol]
   Genes: (ERR2221346.contigs.RAST.CDS.829 or ERR2221346.contigs.RAST.CDS.1034 or ERR2221346.contigs.RAST.CDS.230 or ERR2221346.contigs.RAST.CDS.2083) or (unknown gene and (ERR2221346.contigs.RAST.CDS.830 or ERR2221346.contigs.RAST.CDS.2084 or ERR2221346.contigs.RAST.CDS.1033 or ERR2221346.contigs.RAST.CDS.229) and (ERR2221346.contigs.RAST.CDS.1581 or ERR2221346.contigs.RAST.CDS.228 or ERR2221346.contigs.RAST.CDS.1031 or ERR2221346.contigs.RAST.CDS.2085 or ERR2221346.contigs.RAST.CDS.1032) and ERR2221346.contigs.RAST.CDS.1679 and (ERR2221346.contigs.RAST.CDS.1032 or ERR2221346.contigs.RAST.CDS.2086 or ERR2221346.contigs.RAST.CDS.226))
   MetaNetX MNXR3429

96. L-methionyl-L-alanine transport via ABC system
   ATP [cytosol] + H2O [cytosol] + L-methionyl-L-alanine [extracellular space] => ADP [cytosol] + H+ [cytosol] + L-methionyl-L-alanine [cytosol] + phosphate [cytosol]
   Genes: (ERR2221346.contigs.RAST.CDS.946 or ERR2221346.contigs.RAST.CDS.577) or (ERR2221346.contigs.RAST.CDS.579 or ERR2221346.contigs.RAST.CDS.948) or (ERR2221346.contigs.RAST.CDS.578 or ERR2221346.contigs.RAST.CDS.945) or (ERR2221346.contigs.RAST.CDS.2623 or ERR2221346.contigs.RAST.CDS.949 or ERR2221346.contigs.RAST.CDS.1974 or ERR2221346.contigs.RAST.CDS.965 or ERR2221346.contigs.RAST.CDS.28 or ERR2221346.contigs.RAST.CDS.511 or ERR2221346.contigs.RAST.CDS.1070 or ERR2221346.contigs.RAST.CDS.582 or ERR2221346.contigs.RAST.CDS.220 or ERR2221346.contigs.RAST.CDS.419)
   MetaNetX MNXR79907

97. D-methionine transport via ABC system
   ATP [cytosol] + H2O [cytosol] + D-Methionine [extracellular space] => ADP [cytosol] + H+ [cytosol] + D-Methionine [cytosol] + phosphate [cytosol]
   Genes: unknown gene and (ERR2221346.contigs.RAST.CDS.2200 or ERR2221346.contigs.RAST.CDS.1371) and (ERR2221346.contigs.RAST.CDS.2199 or ERR2221346.contigs.RAST.CDS.1370 or ERR2221346.contigs.RAST.CDS.844)
   MetaNetX MNXR3489

98. L-methionine S-oxide transport via ABC system
   ATP [cytosol] + H2O [cytosol] + L-Methionine Sulfoxide [extracellular space] => ADP [cytosol] + H+ [cytosol] + L-Methionine Sulfoxide [cytosol] + phosphate [cytosol]
   Genes: (ERR2221346.contigs.RAST.CDS.1370 or ERR2221346.contigs.RAST.CDS.2199 or ERR2221346.contigs.RAST.CDS.844) and (ERR2221346.contigs.RAST.CDS.2200 or ERR2221346.contigs.RAST.CDS.1371) and unknown gene
   MetaNetX MNXR3496

99. L-methionine R-oxide transport via ABC system
   ATP [cytosol] + H2O [cytosol] + L-methionine-R-sulfoxide [extracellular space] => ADP [cytosol] + H+ [cytosol] + L-methionine-R-sulfoxide [cytosol] + phosphate [cytosol]
   Genes: unknown gene and (ERR2221346.contigs.RAST.CDS.2200 or ERR2221346.contigs.RAST.CDS.1371) and (ERR2221346.contigs.RAST.CDS.1370 or ERR2221346.contigs.RAST.CDS.2199 or ERR2221346.contigs.RAST.CDS.844)
   MetaNetX MNXR27805

100. L-methionine transport via ABC system
   ATP [cytosol] + H2O [cytosol] + L-methionine [extracellular space] => ADP [cytosol] + H+ [cytosol] + L-methionine [cytosol] + phosphate [cytosol]
   Genes: (ERR2221346.contigs.RAST.CDS.844 or ERR2221346.contigs.RAST.CDS.1370 or ERR2221346.contigs.RAST.CDS.2199) and (ERR2221346.contigs.RAST.CDS.1371 or ERR2221346.contigs.RAST.CDS.2200) and unknown gene
   MetaNetX MNXR3503

101. Menaquinone Secretion/ Uptake (Menaquinone 8)
   Menaquinone 8 [cytosol] <=> Menaquinone 8 [extracellular space]

102. mannitol transport via PEP:Pyr PTS
   D-Mannitol [extracellular space] + Phosphoenolpyruvate [cytosol] => D-Mannitol 1-phosphate [cytosol] + Pyruvate [cytosol]
   Genes: unknown gene and (ERR2221346.contigs.RAST.CDS.1531 or ERR2221346.contigs.RAST.CDS.1535) and (ERR2221346.contigs.RAST.CDS.1535 or ERR2221346.contigs.RAST.CDS.1531) and ERR2221346.contigs.RAST.CDS.1679 and (ERR2221346.contigs.RAST.CDS.1533 or ERR2221346.contigs.RAST.CDS.1536)
   MetaNetX MNXR38088

103. manganese transport via ABC system, EC 3.6.3.35
   ATP [cytosol] + H2O [cytosol] + Mn2+ [extracellular space] => ADP [cytosol] + H+ [cytosol] + Mn2+ [cytosol] + phosphate [cytosol]
   Genes: ERR2221346.contigs.RAST.CDS.2193 and ERR2221346.contigs.RAST.CDS.2194 and ERR2221346.contigs.RAST.CDS.2195 and unknown gene
   MetaNetX MNXR19986

104. manganese transport in via proton symport
   H+ [extracellular space] + Mn2+ [extracellular space] => H+ [cytosol] + Mn2+ [cytosol]
   Genes: ERR2221346.contigs.RAST.CDS.2039 or ERR2221346.contigs.RAST.CDS.31
   MetaNetX MNXR69476

105. Menaquinone 7 secretion
   Menaquinone 7 [cytosol] => Menaquinone 7 [extracellular space]

106. Transport of Thf, Extracellular
   5-Methyltetrahydrofolate [cytosol] => 5-Methyltetrahydrofolate [extracellular space]

107. Nicotinic acid transport by proton symport reversible
   H+ [cytosol] + Nicotinate [cytosol] <=> H+ [extracellular space] + Nicotinate [extracellular space]

108. Sodium Proton Antiporter (H:Na Is 1:1)
   H+ [extracellular space] + Sodium [cytosol] <=> H+ [cytosol] + Sodium [extracellular space]
   Genes: (ERR2221346.contigs.RAST.CDS.1760 or ERR2221346.contigs.RAST.CDS.693) or ((ERR2221346.contigs.RAST.CDS.1760 or ERR2221346.contigs.RAST.CDS.693) and unknown gene)
   MetaNetX MNXR101803

109. Transport of Ammonium ion, EC 3.2.1.18
   Ammonium [extracellular space] <=> Ammonium [cytosol]
   MetaNetX MNXR82602

110. nitrite transport in via proton symport, reversible
   H+ [extracellular space] + Nitrite [extracellular space] <=> H+ [cytosol] + Nitrite [cytosol]
   Genes: ERR2221346.contigs.RAST.CDS.193 or ERR2221346.contigs.RAST.CDS.1096
   MetaNetX MNXR101984

111. nitrate transport via ABC system
   ATP [cytosol] + H2O [cytosol] + Nitrate [extracellular space] => ADP [cytosol] + H+ [cytosol] + Nitrate [cytosol] + phosphate [cytosol]
   MetaNetX MNXR19979

112. O2 transport in via diffusion
   O2 [extracellular space] => O2 [cytosol]

113. Octadecanoate transport via proton symport
   H+ [extracellular space] + octadecanoate (n-C18:0) [extracellular space] => H+ [cytosol] + octadecanoate (n-C18:0) [cytosol]
   MetaNetX MNXR3943

114. Lead (Pb+2) ABC transporter
   ATP [cytosol] + H2O [cytosol] + Lead [cytosol] => ADP [cytosol] + H+ [cytosol] + Lead [extracellular space] + phosphate [cytosol]
   Genes: ERR2221346.contigs.RAST.CDS.1451 or ERR2221346.contigs.RAST.CDS.691 or ERR2221346.contigs.RAST.CDS.2584 or ERR2221346.contigs.RAST.CDS.613 or ERR2221346.contigs.RAST.CDS.557
   MetaNetX MNXR94339

115. L-phenylalanine reversible transport via proton symport
   H+ [extracellular space] + L-phenylalanine [extracellular space] <=> H+ [cytosol] + L-phenylalanine [cytosol]
   MetaNetX MNXR29122

116. phosphate transport via ABC system, EC 3.6.3.27
   ATP [cytosol] + H2O [cytosol] + phosphate [extracellular space] => ADP [cytosol] + H+ [cytosol] + 2 phosphate [cytosol]
   Genes: ERR2221346.contigs.RAST.CDS.1937 and ERR2221346.contigs.RAST.CDS.1936 and (ERR2221346.contigs.RAST.CDS.1885 or ERR2221346.contigs.RAST.CDS.1938) and (ERR2221346.contigs.RAST.CDS.1935 or ERR2221346.contigs.RAST.CDS.1934)
   MetaNetX MNXR4293

117. Transport of Orthophosphate, EC 3.2.1.18
   H+ [extracellular space] + phosphate [extracellular space] <=> H+ [cytosol] + phosphate [cytosol]
   Genes: ERR2221346.contigs.RAST.CDS.1317
   MetaNetX MNXR4295

118. Pantothenate transport via ECF transporter
   ATP [cytosol] + H2O [cytosol] + (R)-Pantothenate [extracellular space] => ADP [cytosol] + H+ [cytosol] + phosphate [cytosol] + (R)-Pantothenate [cytosol]

119. Diphosphate export via proton symport
   H+ [cytosol] + Diphosphate [cytosol] => H+ [extracellular space] + Diphosphate [extracellular space]
   Genes: ERR2221346.contigs.RAST.CDS.1317
   MetaNetX MNXR29077

120. L-proline transport via ABC system
   ATP [cytosol] + H2O [cytosol] + L-proline [extracellular space] => ADP [cytosol] + H+ [cytosol] + phosphate [cytosol] + L-proline [cytosol]
   Genes: ERR2221346.contigs.RAST.CDS.1643 or ERR2221346.contigs.RAST.CDS.1644
   MetaNetX MNXR4453

121. Putrescine-ABC transport, EC 3.6.3.31
   ATP [cytosol] + H2O [cytosol] + Putrescine [extracellular space] => ADP [cytosol] + H+ [cytosol] + phosphate [cytosol] + Putrescine [cytosol]
   Genes: (ERR2221346.contigs.RAST.CDS.2406 or ERR2221346.contigs.RAST.CDS.1476) and (ERR2221346.contigs.RAST.CDS.2231 or ERR2221346.contigs.RAST.CDS.2407 or ERR2221346.contigs.RAST.CDS.1473) and unknown genes and (ERR2221346.contigs.RAST.CDS.2405 or ERR2221346.contigs.RAST.CDS.1474) and unknown gene and (ERR2221346.contigs.RAST.CDS.2404 or ERR2221346.contigs.RAST.CDS.1475)
   MetaNetX MNXR29076

122. Pyridoxamine transport via ECF transporter
   ATP [cytosol] + H2O [cytosol] + Pyridoxamine [extracellular space] => ADP [cytosol] + H+ [cytosol] + phosphate [cytosol] + Pyridoxamine [cytosol]

123. Pyridoxine transport via ECF transporter
   ATP [cytosol] + H2O [cytosol] + Pyridoxine [extracellular space] => ADP [cytosol] + H+ [cytosol] + phosphate [cytosol] + Pyridoxine [cytosol]

124. Pyridoxal transport via ECF transporter
   ATP [cytosol] + H2O [cytosol] + Pyridoxal [extracellular space] => ADP [cytosol] + H+ [cytosol] + phosphate [cytosol] + Pyridoxal [cytosol]

125. Ubiquinone-8 uptake via ABC transporter
   ATP [cytosol] + H2O [cytosol] + Ubiquinone-8 [extracellular space] => ADP [cytosol] + H+ [cytosol] + phosphate [cytosol] + Ubiquinone-8 [cytosol]

126. riboflavin transport in via proton symport reversible
   H+ [extracellular space] + Riboflavin [extracellular space] <=> H+ [cytosol] + Riboflavin [cytosol]
   Genes: ERR2221346.contigs.RAST.CDS.1728
   MetaNetX MNXR4624

127. salicin transport via PEP:Pyr PTS
   Phosphoenolpyruvate [cytosol] + Salicin [extracellular space] => Pyruvate [cytosol] + Salicin 6-phosphate [cytosol]
   Genes: ERR2221346.contigs.RAST.CDS.1679 and (ERR2221346.contigs.RAST.CDS.718 or ERR2221346.contigs.RAST.CDS.1429 or ERR2221346.contigs.RAST.CDS.1793) and unknown gene and (ERR2221346.contigs.RAST.CDS.718 or ERR2221346.contigs.RAST.CDS.1429 or ERR2221346.contigs.RAST.CDS.1793) and (ERR2221346.contigs.RAST.CDS.1793 or ERR2221346.contigs.RAST.CDS.1429 or ERR2221346.contigs.RAST.CDS.718)
   MetaNetX MNXR55898

128. D sorbitol transport via PEPPyr PTS
   Phosphoenolpyruvate [cytosol] + D-glucitol [extracellular space] => Pyruvate [cytosol] + D-Sorbitol 6-phosphate [cytosol]
   Genes: unknown gene and ERR2221346.contigs.RAST.CDS.987 and ERR2221346.contigs.RAST.CDS.988 and ERR2221346.contigs.RAST.CDS.986 and ERR2221346.contigs.RAST.CDS.1679
   MetaNetX MNXR4785

129. L-serine reversible transport via proton symport
   H+ [extracellular space] + L-serine [extracellular space] <=> H+ [cytosol] + L-serine [cytosol]
   MetaNetX MNXR104352

130. sulfate transport in via proton symport
   H+ [extracellular space] + sulfate [extracellular space] <=> H+ [cytosol] + sulfate [cytosol]
   Genes: ERR2221346.contigs.RAST.CDS.568 or ERR2221346.contigs.RAST.CDS.342
   MetaNetX MNXR4870

131. spermidine transport via ABC system, EC 3.6.3.31
   ATP [cytosol] + H2O [cytosol] + Spermidine [extracellular space] => ADP [cytosol] + H+ [cytosol] + phosphate [cytosol] + Spermidine [cytosol]
   Genes: unknown gene and (ERR2221346.contigs.RAST.CDS.2404 or ERR2221346.contigs.RAST.CDS.1475) and (ERR2221346.contigs.RAST.CDS.2405 or ERR2221346.contigs.RAST.CDS.1474) and unknown genes and (ERR2221346.contigs.RAST.CDS.2231 or ERR2221346.contigs.RAST.CDS.2407 or ERR2221346.contigs.RAST.CDS.1473) and (ERR2221346.contigs.RAST.CDS.2406 or ERR2221346.contigs.RAST.CDS.1476)
   MetaNetX MNXR29075

132. succinate transport via proton symport
   H+ [extracellular space] + Succinate [extracellular space] <=> H+ [cytosol] + Succinate [cytosol]
   MetaNetX MNXR4949

133. sucrose transport via PEP:Pyr PTS, EC 2.7.1.69
   Phosphoenolpyruvate [cytosol] + Sucrose [extracellular space] => Pyruvate [cytosol] + Sucrose 6-phosphate [cytosol]
   Genes: (ERR2221346.contigs.RAST.CDS.1310 or ERR2221346.contigs.RAST.CDS.1787) and unknown gene and (ERR2221346.contigs.RAST.CDS.1310 or ERR2221346.contigs.RAST.CDS.1787) and ERR2221346.contigs.RAST.CDS.1679
   MetaNetX MNXR4963

134. Tetrahydrofolate secretion
   5,6,7,8-Tetrahydrofolate [cytosol] => 5,6,7,8-Tetrahydrofolate [extracellular space]

135. thiamine transport via ABC system
   ATP [cytosol] + H2O [cytosol] + Thiamin [extracellular space] => ADP [cytosol] + H+ [cytosol] + phosphate [cytosol] + Thiamin [cytosol]
   Genes: ERR2221346.contigs.RAST.CDS.379 and ERR2221346.contigs.RAST.CDS.378 and unknown gene
   MetaNetX MNXR5051

136. Thiamine Transport in via Proton Antiport
   H+ [cytosol] + Thiamin [extracellular space] <=> H+ [extracellular space] + Thiamin [cytosol]
   Genes: ERR2221346.contigs.RAST.CDS.58
   MetaNetX MNXR104829

137. L-threonine reversible transport via proton symport
   H+ [extracellular space] + L-threonine [extracellular space] <=> H+ [cytosol] + L-threonine [cytosol]
   MetaNetX MNXR5067

138. Trimethylamine N-oxide transport via proton symport, reversible
   H+ [extracellular space] + Trimethylamine N-oxide [extracellular space] <=> H+ [cytosol] + Trimethylamine N-oxide [cytosol]

139. Trimethylamine transport via proton symport, reversible
   H+ [extracellular space] + trimethylamine [extracellular space] <=> H+ [cytosol] + trimethylamine [cytosol]

140. trehalose transport via PEP:Pyr PTS, EC 2.7.1.69
   Phosphoenolpyruvate [cytosol] + Trehalose [extracellular space] => Pyruvate [cytosol] + alpha,alpha-Trehalose 6-phosphate [cytosol]
   Genes: ERR2221346.contigs.RAST.CDS.308 and ERR2221346.contigs.RAST.CDS.308 and ERR2221346.contigs.RAST.CDS.1679 and unknown gene
   MetaNetX MNXR5126

141. L-tryptophan reversible transport via proton symport
   H+ [extracellular space] + L-tryptophan [extracellular space] <=> H+ [cytosol] + L-tryptophan [cytosol]
   MetaNetX MNXR5145

142. Tyramine transport in via proton symport reversible
   H+ [extracellular space] + Tyramine [extracellular space] <=> H+ [cytosol] + Tyramine [cytosol]

143. L-tyrosine reversible transport via proton symport
   H+ [extracellular space] + L-tyrosine [extracellular space] <=> H+ [cytosol] + L-tyrosine [cytosol]
   MetaNetX MNXR5180

144. uracil transport in via proton symport
   H+ [extracellular space] + uracil [extracellular space] => H+ [cytosol] + uracil [cytosol]
   Genes: ERR2221346.contigs.RAST.CDS.58 or ERR2221346.contigs.RAST.CDS.1900

145. L-valine reversible transport via proton symport
   H+ [extracellular space] + L-valine [extracellular space] <=> H+ [cytosol] + L-valine [cytosol]
   Genes: ERR2221346.contigs.RAST.CDS.1192
   MetaNetX MNXR5323

146. xanthine transport in via proton symport
   H+ [extracellular space] + Xanthine [extracellular space] => H+ [cytosol] + Xanthine [cytosol]
   Genes: ERR2221346.contigs.RAST.CDS.1250

147. zinc transport via ABC system, EC 3.6.3.5
   ATP [cytosol] + H2O [cytosol] + Zinc [extracellular space] => ADP [cytosol] + H+ [cytosol] + phosphate [cytosol] + Zinc [cytosol]
   Genes: ERR2221346.contigs.RAST.CDS.1066 and ERR2221346.contigs.RAST.CDS.1065 and ERR2221346.contigs.RAST.CDS.1064
   MetaNetX MNXR5385

148. Major Facilitator (Mfs) Tcdb:2.A.18.6.3
   L-glutamate [extracellular space] + Sodium [extracellular space] => L-glutamate [cytosol] + Sodium [cytosol]
   Genes: ERR2221346.contigs.RAST.CDS.658

149. Major Facilitator(MFS) TCDB:2.A.1.14.6
   Chloride [extracellular space] <=> Chloride [cytosol]
   Genes: ERR2221346.contigs.RAST.CDS.345
   MetaNetX MNXR1218

150. Copper transport via ABC system, EC 3.6.3.4
   ATP [cytosol] + Cu2+ [extracellular space] + H2O [cytosol] => ADP [cytosol] + Cu2+ [cytosol] + H+ [cytosol] + phosphate [cytosol]
   Genes: ERR2221346.contigs.RAST.CDS.613 or ERR2221346.contigs.RAST.CDS.557 or ERR2221346.contigs.RAST.CDS.2584 or ERR2221346.contigs.RAST.CDS.691 or ERR2221346.contigs.RAST.CDS.1451
   MetaNetX MNXR19990

151. Copper export via ATPase, EC 3.6.3, 3.6.3.4
   ATP [cytosol] + Cu2+ [cytosol] + H2O [cytosol] => ADP [cytosol] + Cu2+ [extracellular space] + H+ [cytosol] + phosphate [cytosol]
   Genes: ERR2221346.contigs.RAST.CDS.613 or ERR2221346.contigs.RAST.CDS.557 or ERR2221346.contigs.RAST.CDS.691 or ERR2221346.contigs.RAST.CDS.2584 or ERR2221346.contigs.RAST.CDS.1451
   MetaNetX MNXR19990

152. potassium transport via uniport reversible (facilitated diffusion)
   potassium [extracellular space] <=> potassium [cytosol]
   MetaNetX MNXR3189

153. potassium proton antiporter irreversible
   H+ [extracellular space] + potassium [cytosol] => H+ [cytosol] + potassium [extracellular space]
   Genes: ERR2221346.contigs.RAST.CDS.694 or ERR2221346.contigs.RAST.CDS.280

154. magnesium transport via ABC system, EC 3.6.3.2
   ATP [cytosol] + H2O [cytosol] + magnesium [extracellular space] => ADP [cytosol] + H+ [cytosol] + magnesium [cytosol] + phosphate [cytosol]
   MetaNetX MNXR3513

155. magnesium transport in/out via permease (no H+)
   magnesium [cytosol] <=> magnesium [extracellular space]
   Genes: ERR2221346.contigs.RAST.CDS.745
   MetaNetX MNXR3516

156. D-ribose transport out via ABC system
   ATP [cytosol] + H2O [cytosol] + D-ribose [cytosol] => ADP [cytosol] + H+ [cytosol] + phosphate [cytosol] + D-ribose [extracellular space]
   Genes: ERR2221346.contigs.RAST.CDS.250 and unknown genes
   MetaNetX MNXR69860

157. D-ribose transport via ABC system, EC 3.6.3.17
   ATP [cytosol] + H2O [cytosol] + D-ribose [extracellular space] => ADP [cytosol] + H+ [cytosol] + phosphate [cytosol] + D-ribose [cytosol]
   Genes: unknown genes and ERR2221346.contigs.RAST.CDS.250) or ERR2221346.contigs.RAST.CDS.251
   MetaNetX MNXR69860

Subsystem: Transport, extracellular